Pantothenate and CoA Biosynthesis (SMP0319048, PW324717)

Organism: Grimontia hollisae CIP 101886
Category: Metabolite Pathway / Metabolic
Propagated by homology from SMP0000848

Summary:
The CoA biosynthesis requires compounds from two other pathways: aspartate metabolism and valine biosynthesis. It requires a Beta-Alanine and R-pantoate. The compound (R)-pantoate is generated in two reactions, as shown by the interaction of alpha-ketoisovaleric acid, 5,10 methylene-THF and water through a 3-methyl-2-oxobutanoate hydroxymethyltransferase resulting in a tetrahydrofolic acid and a 2-dehydropantoate. 2-dehydropantoate interacts with hydrogen through a NADPH driven acetohydroxy acid isomeroreductase resulting in the release of NADP and R-pantoate. On the other hand L-aspartic acid interacts with a hydrogen ion and gets decarboxylated through an Aspartate 1- decarboxylase resulting in a carbon dioxide and a Beta-alanine. Beta-alanine and R-pantoate interact with an ATP driven pantothenate synthetase resulting in pyrophosphate, AMP, hydrogen ion and pantothenic acid. Pantothenic acid is phosphorylated through a ATP-driven pantothenate kinase resulting in a ADP, a hydrogen ion and D-4'-Phosphopantothenate. The latter interacts with a CTP and a L-cysteine resulting in a fused 4'phosphopantothenoylcysteine decarboxylase and phosphopantothenoylcysteine synthetase resulting in a hydrogen ion, a pyrophosphate, a CMP and 4-phosphopantothenoylcysteine. The latter compound interacts with a hydrogen ion through a fused 4'-phosphopantothenoylcysteine decarboxylase and phosphopantothenoylcysteine synthetase resulting in the release of carbon dioxide and 4-phosphopantetheine. 4-phosphopantetheine reacts with ATP, hydrogen ion and an phosphopantetheine adenylyltransferase resulting in a release of pyrophosphate, and dephospho-CoA. Dephospho-CoA reacts with an ATP driven dephospho-CoA kinase resulting in a ADP , a hydrogen ion and a Coenzyme A. Dephospho-CoA also reacts with 2-(5''-triphosphoribosyl)-3'-dephosphocoenzyme-A synthase (citG) to form both adenine and 2'-(5-Triphosphoribosyl)-3'-dephospho-CoA. In this pathway, all enzymes are essential for the cell growth. Biosynthetic pathway for producing CoA is same for most organisms (with exception of differences in the functionality of involved enzymes). In plants, every step is catalyzed by monofunctional enzymes instead of biofunctional enzymes.

Reactions among these elements:
1. 4'-phosphopantetheine + Adenosine triphosphate + Hydrogen Ion => Pyrophosphate + Dephospho-CoA; catalysed by phosphopantetheine adenylyltransferase
2. Dephospho-CoA + Adenosine triphosphate => Hydrogen Ion + Adenosine diphosphate + Coenzyme A; catalysed by dephospho-CoA kinase
3. β-Alanine + Adenosine triphosphate => Adenosine monophosphate + Pyrophosphate + Hydrogen Ion; catalysed by pantothenate synthetase
4. α-Ketoisovaleric acid + 5,10-Methylene-THF + Water => Tetrahydrofolic acid + 2-dehydropantoate; catalysed by 3-methyl-2-oxobutanoate hydroxymethyltransferase
5. 2-dehydropantoate + NADPH + Hydrogen Ion => NADP + (R)-pantoate; catalysed by 2-dehydropantoate 2-reductase
6. β-Alanine + Adenosine triphosphate + (R)-pantoate => Adenosine monophosphate + Pyrophosphate + Hydrogen Ion + Pantothenic acid; catalysed by pantothenate synthetase
7. Pantothenic acid + Adenosine triphosphate => Adenosine diphosphate + Hydrogen Ion + D-4'-Phosphopantothenate; catalysed by pantothenate kinase

Compounds and other labels in the diagram:
(R)-pantoate; 2'-(5-Triphosphoribosyl)-3'-dephospho-CoA; 2,3-Dihydroxyisovaleric acid; 2-dehydropantoate; 4'-phosphopantetheine; 4'-Phosphopantothenoylcysteine; 5,10-Methylene-THF; Adenine; Adenosine diphosphate; Adenosine monophosphate; Adenosine triphosphate; Aspartate; Carbon dioxide; Coenzyme A; Cytidine monophosphate; Cytidine triphosphate; D-4'-Phosphopantothenate; Dephospho-CoA; Hydrogen Ion; L-Aspartic acid; L-Cysteine; NADP; NADPH; Pantothenic acid; Pyrophosphate; Tetrahydrofolic acid; Water; α-Ketoisovaleric acid; β-Alanine